Arginine biosynthesis - Geobacillus thermocatenulatus
KEGG pathway gtm00220
Organism: Geobacillus thermocatenulatus (Prokaryotes > Bacteria > Bacilli > Geobacillus)
Projected from a reference pathway through KEGG orthologs, so not all of it need apply to this organism.
Class: Metabolism > Amino acid metabolism

[Ornithine biosynthesis, glutamate => ornithine (module M00028, complete in this genome)]
1) L-Glutamate => N-Acetyl-L-glutamate. Acetyl-CoA + L-Glutamate <=> CoA + N-Acetyl-L-glutamate (R00259, EC 2.3.1.1). Catalysed by amino-acid N-acetyltransferase: GT3921_02370; glutamate N-acetyltransferase / amino-acid N-acetyltransferase: GT3921_15455.
2) N-Acetyl-L-glutamate => N-Acetyl-L-glutamate 5-phosphate. ATP + N-Acetyl-L-glutamate <=> ADP + N-Acetyl-L-glutamate 5-phosphate (R02649, EC 2.7.2.8). Catalysed by acetylglutamate kinase: GT3921_15450.
3) N-Acetyl-L-glutamate 5-phosphate => N-Acetyl-L-glutamate 5-semialdehyde. N-Acetyl-L-glutamate 5-semialdehyde + Orthophosphate + NADP+ <=> N-Acetyl-L-glutamate 5-phosphate + NADPH + H+ (R03443, EC 1.2.1.38). Catalysed by N-acetyl-gamma-glutamyl-phosphate reductase: GT3921_15460.
4) N-Acetyl-L-glutamate 5-semialdehyde => N-Acetylornithine. N-Acetylornithine + 2-Oxoglutarate <=> N-Acetyl-L-glutamate 5-semialdehyde + L-Glutamate (R02283, EC 2.6.1.11). Catalysed by acetylornithine/N-succinyldiaminopimelate aminotransferase: GT3921_15445.
5) N-Acetylornithine <=> L-Ornithine. N-Acetylornithine + L-Glutamate <=> L-Ornithine + N-Acetyl-L-glutamate (R02282, EC 2.3.1.35). Catalysed by glutamate N-acetyltransferase / amino-acid N-acetyltransferase: GT3921_15455.

[Arginine biosynthesis, ornithine => arginine (module M00844, complete in this genome)]
1) Carbamoyl phosphate + L-Ornithine => L-Citrulline. Carbamoyl phosphate + L-Ornithine <=> Orthophosphate + L-Citrulline (R01398, EC 2.1.3.3). Catalysed by ornithine carbamoyltransferase: GT3921_15430.
2) L-Citrulline + L-Aspartate => N-(L-Arginino)succinate. ATP + L-Citrulline + L-Aspartate <=> AMP + Diphosphate + N-(L-Arginino)succinate (R01954, EC 6.3.4.5). Catalysed by argininosuccinate synthase: GT3921_05650.
3) N-(L-Arginino)succinate => L-Arginine + Fumarate. N-(L-Arginino)succinate <=> Fumarate + L-Arginine (R01086, EC 4.3.2.1). Catalysed by argininosuccinate lyase: GT3921_05655.

[Ornithine-ammonia cycle (module M00978, partly present)]
1) Ammonia => L-Glutamine. ATP + L-Glutamate + Ammonia <=> ADP + Orthophosphate + L-Glutamine (R00253, EC 6.3.1.2). Catalysed by glutamine synthetase: GT3921_11250, GT3921_12885.
2) L-Glutamine => Carbamoyl phosphate. 2 ATP + L-Glutamine + HCO3- + H2O <=> 2 ADP + Orthophosphate + L-Glutamate + Carbamoyl phosphate (R00575, EC 6.3.5.5). Catalysed by carbamoyl-phosphate synthase large subunit: GT3921_03485, GT3921_13740, GT3921_15435; carbamoyl-phosphate synthase small subunit: GT3921_13745, GT3921_15440.
3) Carbamoyl phosphate => L-Citrulline. Reaction R01398 (GT3921_15430), as in step 1 of module M00844.
4) L-Citrulline => N-(L-Arginino)succinate. Reaction R01954 (GT3921_05650), as in step 2 of module M00844.
5) N-(L-Arginino)succinate => L-Arginine. Reaction R01086 (GT3921_05655), as in step 3 of module M00844.
6) L-Arginine => CO2 + Ammonia. Reaction R13308. No gene is listed for this step.

[Further reactions]
* L-Arginine => L-Ornithine + Urea. L-Arginine + H2O <=> L-Ornithine + Urea (R00551, EC 3.5.3.1). Catalysed by arginase: GT3921_00545.
* L-Glutamate <=> Ammonia. L-Glutamate + NAD+ + H2O <=> 2-Oxoglutarate + Ammonia + NADH + H+ (R00243, EC 1.4.1.2). Catalysed by glutamate dehydrogenase: GT3921_00460, GT3921_08330.
* L-Arginine <=> L-Citrulline. 2 L-Arginine + 3 Reduced flavodoxin + 4 Oxygen <=> 2 L-Citrulline + 2 Nitric oxide + 3 Oxidized flavodoxin + 4 H2O (R11711, EC 1.14.14.47). Catalysed by nitric-oxide synthase, bacterial: GT3921_11065.
* L-Glutamine => Ammonia. L-Glutamine + H2O <=> L-Glutamate + Ammonia (R00256, EC 3.5.1.2, 6.3.5.5). Catalysed by carbamoyl-phosphate synthase large subunit: GT3921_03485, GT3921_13740, GT3921_15435; carbamoyl-phosphate synthase small subunit: GT3921_13745, GT3921_15440; phosphoribosylformylglycinamidine synthase subunit PurQ / glutaminase: GT3921_18125.
* Urea => Ammonia + HCO3-. Urea + 2 H2O <=> HCO3- + 2 Ammonia (R13420, EC 3.5.1.5). Catalysed by urease subunit alpha: GT3921_09935; urease subunit beta: GT3921_09930; urease subunit gamma: GT3921_09925.
* 2-Oxoglutarate => L-Glutamate. L-Aspartate + 2-Oxoglutarate <=> Oxaloacetate + L-Glutamate (R00355, EC 2.6.1.1). Catalysed by aspartate aminotransferase: GT3921_08645.

[Modules complete in this genome]
* Ornithine biosynthesis, glutamate => ornithine (M00028)
* Arginine biosynthesis, ornithine => arginine (M00844)
